Cellular respiration > oxidative phosphorylation > ATP synthase complex > peripheral MF1 subcomplex > subunit beta
Physcomitrium patens, MapMan bin assignment (PLAZA 5.0)

Identifier: 2.4.6.2.2
Parent bin: Cellular respiration > oxidative phosphorylation > ATP synthase complex > peripheral MF1 subcomplex

Genes assigned to this bin (3):
- LOC112283663 (ATP synthase subunit beta, mitochondrial)
- Pp3c5_26350
- Pp3c5_26340
